Isopentenyl diphosphate biosynthesis via DXP pathway in Furfurilactobacillus siliginis

Class: Isoprenoid biosynthesis. Proteins placed by automatic annotation (unreviewed entries).

Sub-pathway: isopentenyl diphosphate from 1-deoxy-D-xylulose 5-phosphate
Step 3 of 6: 4-(cytidine 5'-diphospho)-2-C-methyl-D-erythritol kinase (EC 2.7.1.148). Genes: ispE (IV55_GL001660, A0A0R2L2Q3)
  4-CDP-2-C-methyl-D-erythritol + ATP = 4-CDP-2-C-methyl-D-erythritol 2-phosphate + ADP + H(+) [RHEA:18437]
